XMP biosynthesis via de novo pathway in Brumimicrobium glaciale

Class: Purine metabolism. Proteins placed by automatic annotation (unreviewed entries).

Sub-pathway: XMP from IMP
Step 1 of 1: IMP dehydrogenase (EC 1.1.1.205). Genes: guaB (ERX46_03485, A0A4Q4KR96)
  IMP + NAD(+) + H2O = XMP + NADH + H(+) [RHEA:11708]
